IMP biosynthesis via de novo pathway in Vreelandella zhuhanensis

Class: Purine metabolism. Proteins placed by automatic annotation (unreviewed entries).

Sub-pathway: IMP from 5-formamido-1-(5-phospho-D-ribosyl)imidazole-4-carboxamide
Step 1 of 1: IMP cyclohydrolase (EC 3.5.4.10); phosphoribosylaminoimidazolecarboxamide formyltransferase (EC 2.1.2.3). Genes: purH (GPM19_00575, A0A7X3KNR7)
  IMP + H2O = 5-formamido-1-(5-phospho-D-ribosyl)imidazole-4-carboxamide [RHEA:18445]
  (6R)-10-formyltetrahydrofolate + 5-amino-1-(5-phospho-beta-D-ribosyl)imidazole-4-carboxamide = 5-formamido-1-(5-phospho-D-ribosyl)imidazole-4-carboxamide + (6S)-5,6,7,8-tetrahydrofolate [RHEA:22192]

Sub-pathway: N(1)-(5-phospho-D-ribosyl)glycinamide from 5-phospho-alpha-D-ribose 1-diphosphate
Step 1 of 2: amidophosphoribosyltransferase (EC 2.4.2.14). Genes: purF (GPM19_08825, A0A7X3H0J5)
  5-phospho-beta-D-ribosylamine + L-glutamate + diphosphate = 5-phospho-alpha-D-ribose 1-diphosphate + L-glutamine + H2O [RHEA:14905]
Step 2 of 2: phosphoribosylamine--glycine ligase (EC 6.3.4.13). Genes: purD (GPM19_05220, A0A7X3GZ80)
  5-phospho-beta-D-ribosylamine + glycine + ATP = N(1)-(5-phospho-beta-D-ribosyl)glycinamide + ADP + phosphate + H(+) [RHEA:17453]

Sub-pathway: N(2)-formyl-N(1)-(5-phospho-D-ribosyl)glycinamide from N(1)-(5-phospho-D-ribosyl)glycinamide (10-formyl THF route)
Step 1 of 1: phosphoribosylglycinamide formyltransferase 1 (EC 2.1.2.2). Genes: purN (GPM19_08770, A0A7X3H0U0)
  N(1)-(5-phospho-beta-D-ribosyl)glycinamide + (6R)-10-formyltetrahydrofolate = N(2)-formyl-N(1)-(5-phospho-beta-D-ribosyl)glycinamide + (6S)-5,6,7,8-tetrahydrofolate + H(+) [RHEA:15053]

Sub-pathway: 5-amino-1-(5-phospho-D-ribosyl)imidazole from N(2)-formyl-N(1)-(5-phospho-D-ribosyl)glycinamide
Step 1 of 2: phosphoribosylformylglycinamidine synthase (EC 6.3.5.3). Genes: purL (GPM19_10965, A0A7X3H1B2)
  N(2)-formyl-N(1)-(5-phospho-beta-D-ribosyl)glycinamide + L-glutamine + ATP + H2O = 2-formamido-N(1)-(5-O-phospho-beta-D-ribosyl)acetamidine + L-glutamate + ADP + phosphate + H(+) [RHEA:17129]
Step 2 of 2: phosphoribosylformylglycinamidine cyclo-ligase (EC 6.3.3.1). Genes: purM (GPM19_08765, A0A7X3H0I1)
  2-formamido-N(1)-(5-O-phospho-beta-D-ribosyl)acetamidine + ATP = 5-amino-1-(5-phospho-beta-D-ribosyl)imidazole + ADP + phosphate + H(+) [RHEA:23032]

Sub-pathway: 5-amino-1-(5-phospho-D-ribosyl)imidazole-4-carboxylate from 5-amino-1-(5-phospho-D-ribosyl)imidazole (N5-CAIR route)
Step 1 of 2: 5-(carboxyamino)imidazole ribonucleotide synthase (EC 6.3.4.18). Genes: purK (GPM19_04875, A0A7X3H0W2)
  5-amino-1-(5-phospho-beta-D-ribosyl)imidazole + hydrogencarbonate + ATP = 5-carboxyamino-1-(5-phospho-D-ribosyl)imidazole + ADP + phosphate + 2 H(+) [RHEA:19317]
Step 2 of 2: 5-(carboxyamino)imidazole ribonucleotide mutase (EC 5.4.99.18). Genes: purE (GPM19_04870, A0A7X3GZ45)
  5-carboxyamino-1-(5-phospho-D-ribosyl)imidazole + H(+) = 5-amino-1-(5-phospho-D-ribosyl)imidazole-4-carboxylate [RHEA:13193]

Sub-pathway: 5-amino-1-(5-phospho-D-ribosyl)imidazole-4-carboxamide from 5-amino-1-(5-phospho-D-ribosyl)imidazole-4-carboxylate
Step 1 of 2: phosphoribosylaminoimidazolesuccinocarboxamide synthase (EC 6.3.2.6). Genes: purC (GPM19_11045, A0A7X3H1N6)
  5-amino-1-(5-phospho-D-ribosyl)imidazole-4-carboxylate + L-aspartate + ATP = (2S)-2-[5-amino-1-(5-phospho-beta-D-ribosyl)imidazole-4-carboxamido]succinate + ADP + phosphate + 2 H(+) [RHEA:22628]
Step 2 of 2: adenylosuccinate lyase (EC 4.3.2.2). Genes: purB (GPM19_14560, A0A7X3H2L4)
  N(6)-(1,2-dicarboxyethyl)-AMP = fumarate + AMP [RHEA:16853]
  (2S)-2-[5-amino-1-(5-phospho-beta-D-ribosyl)imidazole-4-carboxamido]succinate = 5-amino-1-(5-phospho-beta-D-ribosyl)imidazole-4-carboxamide + fumarate [RHEA:23920]

Sub-pathway: formate from 10-formyl-5,6,7,8-tetrahydrofolate
Step 1 of 1: formyltetrahydrofolate deformylase (EC 3.5.1.10). Genes: purU (GPM19_02110, A0A7X3GZW8), purU (GPM19_13010, A0A7X3H2E5), purU (GPM19_00185, A0A7X3KQ71)
  (6R)-10-formyltetrahydrofolate + H2O = (6S)-5,6,7,8-tetrahydrofolate + formate + H(+) [RHEA:19833]
